A KEGG organism pathway
Organism: Methylovirgula ligni (Prokaryotes > Bacteria > Alphaproteobacteria > Methylovirgula)
The steps and any description are KEGG's general ones. This genome's genes are matched to them by orthology.

Interactions and regulation (reference wiring, genes placed by orthology):
* Key: -> activation, -| inhibition, => induced expression, =| repressed expression, --- binding, -+- dissociation, ..> indirect effect, -/- lost interaction, ... state change.
* CWB41_06420 [MMAB] -> Cob(II)alamin (binding/association)

Genes:
* CWB41_06420: ATP:cob(I)alamin adenosyltransferase [K00798; EC 2.5.1.17]
* CWB41_00575: methionine synthase [K00548; EC 2.1.1.13]

The pathway described above: Cobalamin transport and metabolism - Methylovirgula ligni
KEGG pathway mlg04980
Class: Organismal Systems > Digestive system
